7-cyano-7-deazaguanine biosynthesis in Rhizocola hellebori

Class: Purine metabolism. Proteins placed by automatic annotation (unreviewed entries).

Member: 6-carboxytetrahydropterin synthase (EC 4.1.2.50). Genes: Rhe02_60590 (A0A8J3VJ22)
  7,8-dihydroneopterin 3'-triphosphate + H2O = 6-carboxy-5,6,7,8-tetrahydropterin + triphosphate + acetaldehyde + 2 H(+) [RHEA:27966]
